# Zcchc14
Organism: Rattus norvegicus (translated from human by orthology)
Identifier: M0R4K3

Regulation collected from pathway and interaction resources:
A0A0G2JSI8 regulates transcription of Zcchc14 [HTRIdb; PMID 20610535]
Foxp3 regulates transcription of Zcchc14 [HTRIdb; PMID 20554955]
Binding partners, no direction known: Nfic [HPRD, SPIKE; PMID 16189514]